# PS > lightreaction > photosystem I > LHC-I;PS

Organism: Chlamydomonas reinhardtii
Source: MapMan bin assignment (MapMan 3, JGI v5.5)

PS > lightreaction > photosystem I > LHC-I;PS > lightreaction (1):
CHLRE_10g454734v5

Parent bin: PS > lightreaction > photosystem I
Child terms with annotated genes: PS > lightreaction > photosystem I > LHC-I;PS > lightreaction (1)
